One subsystem of 16bestgem Saccharina japonica, a genome-scale metabolic model of Saccharina japonica: 6 reactions and 20 genes.

reaction | equation | compartment | EC | gene rule | PMID
ceramide II desaturase | a (C18)-phytoceramide + dioxygen + 2 a ferrocytochrome b5 + 2 H+ => an (8E)-4-hydroxysphing-8-enine ceramide + 2 a ferricytochrome b5 + 2 H2O | cytosol | - | SJ03369 | -
Palmitoyl-CoA:L-serine C-palmitoyltransferase (decarboxylating) | palmitoyl-CoA + L-serine + H+ => 3-dehydrosphinganine + CO2 + CoA | cytosol | - | (SJ01690 and SJ01689) or (SJ13300) or (SJ05058 and SJ01690 and SJ01689) or (SJ01689) or (SJ01690) or (SJ05970 and SJ01118 and SJ11530 and SJ03547 and SJ04488 and SJ21303 and SJ17103 and SJ06020) | -
Sphinganine:NADP+ 3-oxidoreductase | 3-dehydrosphinganine + NADPH + H+ => sphinganine + NADP+ | cytosol | - | (SJ12778) or (SJ16464) | -
RXN-7792 | an acyl-CoA + sphinganine => a dihydroceramide + CoA + H+ | cytosol | - | (SJ06297) or (SJ05256) | -
RXN-7796 | a dihydroceramide + dioxygen + 2 a ferrocytochrome b5 + 2 H+ => a (2'R)-2'-hydroxydihydroceramide + 2 a ferricytochrome b5 + H2O | cytosol | - | SJ22188 | -
ATP:sphinganine 1-phosphotransferase | sphinganine + ATP => H+ + sphinganine 1-phosphate + ADP | cytosol | - | (SJ16261) or (SJ04708) | -

Genes: SJ12778, SJ16464, SJ06297, SJ05256, SJ22188, SJ03369, SJ01690, SJ01689, SJ13300, SJ05058, SJ05970, SJ01118, SJ11530, SJ03547, SJ04488, SJ21303, SJ17103, SJ06020, SJ16261, SJ04708

Subsystem: sphingolipid biosynthesis (plants)